XMP biosynthesis via de novo pathway in Capnocytophaga ochracea DSM 7271

Class: Purine metabolism. Proteins placed by automatic annotation (unreviewed entries).

Sub-pathway: XMP from IMP
Step 1 of 1: IMP dehydrogenase (EC 1.1.1.205). Genes: guaB (Coch_0015, C7M449)
  IMP + NAD(+) + H2O = XMP + NADH + H(+) [RHEA:11708]
